Organism: Pseudomonas baltica. Proteins placed by automatic annotation (unreviewed entries).

Sub-pathway: L-homocysteine from S-adenosyl-L-homocysteine
Step 1 of 1: adenosylhomocysteinase (EC 3.13.2.1). Genes: H7993_15185 (A0A7X1G788)
  S-adenosyl-L-homocysteine + H2O = L-homocysteine + adenosine [RHEA:21708]

Pathway: L-homocysteine biosynthesis (amino-acid biosynthesis) in Pseudomonas baltica.
